Clusters of the STRING functional association network
Organism: Leptospira interrogans serovar Lai str. 56601

Mixed, incl. Integrase, catalytic core, and Lambda repressor-like, DNA-binding domain superfamily: LA_0087, LA_0702, LA_0705, LA_0717, LA_1747, LA_1768, LA_1835, LA_1836, LA_1846, LA_1847, LA_1851
Mixed, incl. DDE transposase retroviral integrase sub-family, and DNA integration: LA_0087, LA_0702, LA_0717, LA_1747, LA_1851
Mixed, incl. Leucine-rich repeat, and FTP domain: LA_0873, LA_1177, LA_1324, LA_1353, LA_1354, LA_1530, LA_2443, LA_2444a, LA_2444, LA_2447, LA_2448, LA_2450, LA_2452, LA_2765, LA_2820, LA_2821, LA_2963, LA_2964, LA_2966, LA_2967, acm, LA_3028, LA_3205, LA_3209, LA_3210, LA_3320, LA_3321, LA_3322, LA_3323, LA_3324, LA_3333, LA_3342, LA_3466, LA_3722, LA_3723, LA_3724, LA_3725, LA_3726, LA_3727, LA_3862, LA_4161, LA_4164, LB_146
Leucine-rich repeat, and FTP domain: LA_0873, LA_1177, LA_1324, LA_1353, LA_1354, LA_1530, LA_2443, LA_2444a, LA_2444, LA_2447, LA_2448, LA_2450, LA_2452, LA_2820, LA_2821, LA_2963, LA_2964, LA_2966, LA_2967, acm, LA_3028, LA_3320, LA_3321, LA_3322, LA_3323, LA_3324, LA_3333, LA_3342, LA_3466, LA_3862, LA_4161, LA_4164, LB_146
Leucine-rich repeats, outliers, and FTP domain: LA_0873, LA_1177, LA_1324, LA_1353, LA_1354, LA_1530, LA_2443, LA_2444a, LA_2444, LA_2447, LA_2448, LA_2450, LA_2452, LA_3028, LA_3320, LA_3321, LA_3322, LA_3323, LA_3324, LA_3466, LA_3862, LA_4161, LA_4164
Leucine-rich repeat, and FTP domain: LA_0873, LA_1177, LA_1324, LA_1353, LA_1354, LA_1530, LA_3028, LA_3320, LA_3321, LA_3322, LA_3323, LA_3324, LA_3466, LA_3862, LA_4161, LA_4164
FTP domain, and Leucine-rich repeats, typical (most populated) subfamily: LA_3320, LA_3323, LA_3324, LA_3466, LA_4164
Leucine-rich repeat: LA_1177, LA_1324, LA_1353, LA_1354, LA_3028
Leucine-rich repeats, typical (most populated) subfamily, and Predicted outer membrane protein, Leptospiraceae: LA_2443, LA_2444a, LA_2444, LA_2447, LA_2448, LA_2450, LA_2452
DNA replication: LA_0014, dnaE, ssb, ssb-2, dnaX, LA_4361
Mixed, incl. Dimeric alpha-beta barrel, and Papain-like cysteine peptidase superfamily: LA_2963, LA_2964, LA_2966, LA_2967, LA_3342, LB_146
Mixed, incl. Putative large structural protein, and Putative Ig domain: LA_2765, LA_3205, LA_3209, LA_3210, LA_3722, LA_3723, LA_3724, LA_3725, LA_3726, LA_3727
Putative large structural protein, and Lipoprotein: LA_3722, LA_3723, LA_3724, LA_3725, LA_3727
Mixed, incl. Response to virus, and PIN domain: cas1, LA_0685, LA_0686, LA_0687, LA_0688, LA_0689, LA_0690, LA_0707, LA_0935, LA_0936, LA_0937, LA_0997a, LA_0999, LA_1000, vapC, vagC, LA_1003, LA_1004, LA_1006, LA_1778, LA_1779, mazE, mazF, LA_1793, LA_1803, LA_1815, LA_1816a, LA_1816, LA_1848, LA_1849, LA_1850, fer, LA_2084, LA_2843, LA_2844, LA_2871, LA_2873, LA_2876, LA_2877, LA_2879, LA_2880, cas4-cas1, cas2, LA_3189, LA_3190, LA_3191, LA_3192, LA_3193, LA_3274, LA_3275
Mostly uncharacterized, incl. PIN domain, and SpoVT-AbrB domain: LA_0707, LA_0935, LA_0936, LA_0937, LA_0997a, LA_0999, LA_1000, vapC, vagC, LA_1003, LA_1004, LA_1006, LA_1778, LA_1779, mazE, mazF, LA_1793, LA_1803, LA_1815, LA_1816a, LA_1816, LA_1848, LA_1849, LA_1850, LA_2843, LA_2844, LA_2871, LA_2873, LA_2876, LA_2877, LA_2879, LA_2880, LA_3274, LA_3275
Mixed, incl. PIN domain, and SpoVT-AbrB domain: LA_0707, LA_0935, LA_0936, LA_0937, LA_0997a, LA_0999, LA_1000, vapC, vagC, LA_1003, LA_1004, LA_1006, LA_1778, LA_1779, mazE, mazF, LA_1793, LA_1815, LA_1816a, LA_1816, LA_1848, LA_1849, LA_1850, LA_2843, LA_2844, LA_3274, LA_3275
Mixed, incl. Transposase, IS4-like, and mRNA interferase PemK-like: LA_0935, LA_0936, LA_0937, LA_1778, LA_1779, mazE, mazF, LA_1793, LA_1848, LA_1849, LA_1850, LA_2843, LA_2844, LA_3274, LA_3275
Mixed, incl. mRNA interferase PemK-like, and Cell aggregation: mazE, mazF, LA_2843, LA_2844, LA_3274, LA_3275
Mixed, incl. Transposase, IS4-like, and PIN domain: LA_0935, LA_0936, LA_0937, LA_1793, LA_1848, LA_1849, LA_1850
Mixed, incl. SpoVT-AbrB domain, and Large family of predicted nucleotide-binding domains: LA_0997a, LA_0999, LA_1000, vapC, vagC
Mixed, incl. Toxin-antitoxin complex, and Flagellar assembly protein A: LA_1803, LA_2871, LA_2876, LA_2877, LA_2879, LA_2880
Mixed, incl. DNA helicase complex, and Queuosine biosynthesis: ruvC, ruvB, LA_1689, ruvA, LA_2998, recJ, tgt, greA, queA, dksA
Response to virus: cas1, LA_0685, LA_0686, LA_0687, LA_0688, LA_0689, LA_0690, cas4-cas1, cas2, LA_3189, LA_3190, LA_3191, LA_3192, LA_3193
Response to virus: cas4-cas1, cas2, LA_3189, LA_3190, LA_3192, LA_3193
DNA helicase complex, and Queuosine biosynthesis: ruvC, ruvB, ruvA, tgt, queA
Maintenance of DNA repeat elements, and CRISPR-associated Cas3-type HD domain: LA_0686, LA_0687, LA_0688, LA_0689, LA_0690
Mixed, incl. DNA modification, and PUA-like superfamily: LA_0903, LA_2098, LA_3195, LA_3196, hsdM, hsdS, prrC, hsdR, LA_3527, mrr, LA_3529
DNA modification, and Helicase: LA_0903, LA_2098, hsdM, hsdS, prrC, hsdR
Mixed, incl. Signal transduction histidine kinase, subgroup 2, dimerisation and phosphoacceptor domain, and Cro/C1-type helix-turn-helix domain: LA_0105, LA_0107, aat, ligT, LA_0111, LA_0330, LA_0381, LA_0382, LA_0383, LA_0511, LA_0927, LA_1560, LA_2715, LA_2845a, LA_2845, LA_4126, LA_4127
Cro/C1-type helix-turn-helix domain, and Signal transduction histidine kinase, subgroup 2, dimerisation and phosphoacceptor domain: LA_0511, LA_1560, LA_2845a, LA_2845, LA_4126, LA_4127
Mixed, incl. Leucyltransferase activity, and Regulation of response to stimulus: LA_0105, LA_0107, aat, ligT, LA_0111
Mixed, incl. Nucleoside catabolic process, and Acetoacetate decarboxylase domain superfamily: LA_0284a, LA_0284, LA_2176, LA_2180, LA_4321, LA_4322
Mostly uncharacterized, incl. Fermentation, and Diol metabolic process: glcG, LA_0441, LA_0450, LA_2698, kamA, LA_2702, LA_2703, LA_2705, LA_2712, kamA-2, LB_299, LB_300, LB_301, LB_332, LB_334, PhhB, LB_340a, LB_340, LB_341, LB_342, LB_343
Mixed, incl. Fermentation, and 4Fe-4S dicluster domain: glcG, LA_0441, LA_0450, LA_2698, kamA, LA_2702, LA_2703, LA_2705, LA_2712, kamA-2, LB_299, LB_300, LB_301
Fermentation, and Haem oxygenase-like, multi-helical: LA_2698, kamA, LA_2702, LA_2703, kamA-2
Mixed, incl. Ribosome binding, and Coiled coil: LB_340a, LB_340, LB_341, LB_342, LB_343
Mixed, incl. Porin domain superfamily, and MFS transporter superfamily: LA_1319, LA_3870, LA_4022, LA_4023, LB_060, phoX
Mixed, incl. malonyl-CoA metabolic process, and WYL domain: LA_0172, LA_0482, LA_0484, LA_4025, LA_4026, LA_4263
Mixed, incl. Peptidase S49: LA_0478, LA_0479, LA_3871a, sppA-3, LA_3873
Transposase activity, and Thiolester hydrolase activity: LA_0269, LA_0307, LA_0418, LA_0451, LA_0489, LA_0561, LA_0562, LA_0585, LA_0636, LA_0775, LA_0817, LA_0818, LA_0819, LA_0820, LA_0821, LA_0923, LA_0924, LA_0925, LA_1207, LA_1233, LA_1361, LA_1441, LA_1565, LA_1566, LA_2294, LA_2492, LA_2493, LA_2518, LA_2524, LA_2729, LA_2858, LA_2914a, LA_2914, LA_3097a, LA_3099, LA_3252, LA_3253, LA_3426a, LA_3430, LA_3542, LA_3830, LA_3882, LA_3898, LA_3899, LA_3900, LA_3983, LA_4066, LA_4068, LA_4069, LA_4070, LA_4071, LB_022, LB_048, LB_295
